Organism: Prasinoderma coloniale
Source: MapMan bin assignment (PLAZA 5.0)

Genes assigned to this bin (1):
- PRCOL_00001913

MapMan bin: RNA processing > RNA modification > N6-threonylcarbamoylation > tRNA adenine-N6-methyltransferase
Identifier: 16.5.2.4
Parent bin: RNA processing > RNA modification > N6-threonylcarbamoylation
